Organism: Pedobacter puniceus. Proteins placed by automatic annotation (unreviewed entries).

Sub-pathway: protoheme from protoporphyrin-IX
Step 1 of 1: protoporphyrin ferrochelatase (EC 4.98.1.1); coproporphyrin ferrochelatase (EC 4.99.1.9). Genes: hemH (GJJ64_12210, A0A7K0FR53)
  heme b + 2 H(+) = protoporphyrin IX + Fe(2+) [RHEA:22584]
  Fe-coproporphyrin III + 2 H(+) = coproporphyrin III + Fe(2+) [RHEA:49572]

Pathway: protoheme biosynthesis (porphyrin-containing compound metabolism) in Pedobacter puniceus.
